IMP biosynthesis via de novo pathway in Pectobacterium parmentieri

Class: Purine metabolism. Proteins placed by automatic annotation (unreviewed entries).

Sub-pathway: IMP from 5-formamido-1-(5-phospho-D-ribosyl)imidazole-4-carboxamide
Step 1 of 1: IMP cyclohydrolase (EC 3.5.4.10); phosphoribosylaminoimidazolecarboxamide formyltransferase (EC 2.1.2.3). Genes: purH (W5S_0240, A0A0H3HWZ4)
  IMP + H2O = 5-formamido-1-(5-phospho-D-ribosyl)imidazole-4-carboxamide [RHEA:18445]
  (6R)-10-formyltetrahydrofolate + 5-amino-1-(5-phospho-beta-D-ribosyl)imidazole-4-carboxamide = 5-formamido-1-(5-phospho-D-ribosyl)imidazole-4-carboxamide + (6S)-5,6,7,8-tetrahydrofolate [RHEA:22192]

Sub-pathway: N(1)-(5-phospho-D-ribosyl)glycinamide from 5-phospho-alpha-D-ribose 1-diphosphate
Step 1 of 2: amidophosphoribosyltransferase (EC 2.4.2.14). Genes: purF (W5S_1355, A0A0H3I242)
  5-phospho-beta-D-ribosylamine + L-glutamate + diphosphate = 5-phospho-alpha-D-ribose 1-diphosphate + L-glutamine + H2O [RHEA:14905]
Step 2 of 2: phosphoribosylamine--glycine ligase (EC 6.3.4.13). Genes: purD (W5S_0239, A0A0H3I3I5)
  5-phospho-beta-D-ribosylamine + glycine + ATP = N(1)-(5-phospho-beta-D-ribosyl)glycinamide + ADP + phosphate + H(+) [RHEA:17453]

Sub-pathway: N(2)-formyl-N(1)-(5-phospho-D-ribosyl)glycinamide from N(1)-(5-phospho-D-ribosyl)glycinamide (10-formyl THF route)
Step 1 of 1: phosphoribosylglycinamide formyltransferase 1 (EC 2.1.2.2). Genes: purN (W5S_3186, A0A0H3I8S8)
  N(1)-(5-phospho-beta-D-ribosyl)glycinamide + (6R)-10-formyltetrahydrofolate = N(2)-formyl-N(1)-(5-phospho-beta-D-ribosyl)glycinamide + (6S)-5,6,7,8-tetrahydrofolate + H(+) [RHEA:15053]

Sub-pathway: N(2)-formyl-N(1)-(5-phospho-D-ribosyl)glycinamide from N(1)-(5-phospho-D-ribosyl)glycinamide (formate route)
Step 1 of 1: phosphoribosylglycinamide formyltransferase 2 (EC 6.3.1.21). Genes: purT (W5S_2063, A0A0H3I265)
  N(1)-(5-phospho-beta-D-ribosyl)glycinamide + formate + ATP = N(2)-formyl-N(1)-(5-phospho-beta-D-ribosyl)glycinamide + ADP + phosphate + H(+) [RHEA:24829]

Sub-pathway: 5-amino-1-(5-phospho-D-ribosyl)imidazole from N(2)-formyl-N(1)-(5-phospho-D-ribosyl)glycinamide
Step 1 of 2: phosphoribosylformylglycinamidine synthase (EC 6.3.5.3). Genes: purL (W5S_1133, A0A0H3I1H3)
  N(2)-formyl-N(1)-(5-phospho-beta-D-ribosyl)glycinamide + L-glutamine + ATP + H2O = 2-formamido-N(1)-(5-O-phospho-beta-D-ribosyl)acetamidine + L-glutamate + ADP + phosphate + H(+) [RHEA:17129]
Step 2 of 2: phosphoribosylformylglycinamidine cyclo-ligase (EC 6.3.3.1). Genes: purM (W5S_3185, A0A0H3I5K9)
  2-formamido-N(1)-(5-O-phospho-beta-D-ribosyl)acetamidine + ATP = 5-amino-1-(5-phospho-beta-D-ribosyl)imidazole + ADP + phosphate + H(+) [RHEA:23032]

Sub-pathway: 5-amino-1-(5-phospho-D-ribosyl)imidazole-4-carboxylate from 5-amino-1-(5-phospho-D-ribosyl)imidazole (N5-CAIR route)
Step 1 of 2: 5-(carboxyamino)imidazole ribonucleotide synthase (EC 6.3.4.18). Genes: purK (W5S_1246, A0A0H3HZX5)
  5-amino-1-(5-phospho-beta-D-ribosyl)imidazole + hydrogencarbonate + ATP = 5-carboxyamino-1-(5-phospho-D-ribosyl)imidazole + ADP + phosphate + 2 H(+) [RHEA:19317]
Step 2 of 2: 5-(carboxyamino)imidazole ribonucleotide mutase (EC 5.4.99.18). Genes: purE (W5S_1247, A0A0H3I3Y7)
  5-carboxyamino-1-(5-phospho-D-ribosyl)imidazole + H(+) = 5-amino-1-(5-phospho-D-ribosyl)imidazole-4-carboxylate [RHEA:13193]

Sub-pathway: 5-amino-1-(5-phospho-D-ribosyl)imidazole-4-carboxamide from 5-amino-1-(5-phospho-D-ribosyl)imidazole-4-carboxylate
Step 1 of 2: phosphoribosylaminoimidazolesuccinocarboxamide synthase (EC 6.3.2.6). Genes: purC (W5S_3175, A0A0H3I5G7)
  5-amino-1-(5-phospho-D-ribosyl)imidazole-4-carboxylate + L-aspartate + ATP = (2S)-2-[5-amino-1-(5-phospho-beta-D-ribosyl)imidazole-4-carboxamido]succinate + ADP + phosphate + 2 H(+) [RHEA:22628]
Step 2 of 2: adenylosuccinate lyase (EC 4.3.2.2). Genes: W5S_2097 (A0A0H3I8D0)
  N(6)-(1,2-dicarboxyethyl)-AMP = fumarate + AMP [RHEA:16853]
  (2S)-2-[5-amino-1-(5-phospho-beta-D-ribosyl)imidazole-4-carboxamido]succinate = 5-amino-1-(5-phospho-beta-D-ribosyl)imidazole-4-carboxamide + fumarate [RHEA:23920]

Sub-pathway: formate from 10-formyl-5,6,7,8-tetrahydrofolate
Step 1 of 1: formyltetrahydrofolate deformylase (EC 3.5.1.10). Genes: purU (W5S_2221, A0A0H3I4X6)
  (6R)-10-formyltetrahydrofolate + H2O = (6S)-5,6,7,8-tetrahydrofolate + formate + H(+) [RHEA:19833]

Not placed at a step:
Other members. Genes: W5S_4346 (A0A0H3IEA1)
